Galactose metabolism in Amphiprion ocellaris

Class: Carbohydrate metabolism. Proteins placed by automatic annotation (unreviewed entries).

Member: aldose 1-epimerase (EC 5.1.3.3). Genes: GALM (A0A3Q1BC51)
  alpha-D-glucose = beta-D-glucose [RHEA:10264]
  alpha-D-galactose = beta-D-galactose [RHEA:28675]
Member: UDP-glucose--hexose-1-phosphate uridylyltransferase (EC 2.7.7.12). Genes: GALT (A0A3Q1BSZ0)
  alpha-D-galactose 1-phosphate + UDP-alpha-D-glucose = alpha-D-glucose 1-phosphate + UDP-alpha-D-galactose [RHEA:13989]
Member: UDP-glucose 4-epimerase (EC 5.1.3.2); UDP-N-acetylglucosamine 4-epimerase (EC 5.1.3.7). Genes: GALE (A0A3Q1AT95)
  UDP-alpha-D-glucose = UDP-alpha-D-galactose [RHEA:22168]
  UDP-N-acetyl-alpha-D-glucosamine = UDP-N-acetyl-alpha-D-galactosamine [RHEA:20517]
